1-deoxy-D-xylulose 5-phosphate biosynthesis in Stieleria maiorica

Class: Metabolic intermediate biosynthesis. Proteins placed by automatic annotation (unreviewed entries).

Sub-pathway: 1-deoxy-D-xylulose 5-phosphate from D-glyceraldehyde 3-phosphate and pyruvate
Step 1 of 1: 1-deoxy-D-xylulose-5-phosphate synthase (EC 2.2.1.7). Genes: dxs (Mal15_60400, A0A5B9MPN4)
  D-glyceraldehyde 3-phosphate + pyruvate + H(+) = 1-deoxy-D-xylulose 5-phosphate + CO2 [RHEA:12605]
